Organism: Nicotiana tomentosiformis
Source: PlantRegMap

Genes with the motif in their promoter (985):
LOC104118753, LOC104111198, LOC104086480, LOC104093161, LOC104120989, LOC104092699, LOC104114777, LOC104121314, LOC104098911, LOC104095834, LOC104120849, LOC104107286, LOC104100361, LOC104103281, LOC104095133, LOC104087157, LOC104085129, LOC104107885, ndhI, LOC104117079, LOC104101552, LOC104100583, LOC104118115, LOC104105308, LOC104090149,
LOC104105623, LOC104102088, LOC104087618, LOC104086397, LOC104104486, LOC104097150, LOC104116086, LOC104110521, LOC104088315, LOC104092616, LOC104091095, LOC104119518, LOC104101381, LOC104114663, LOC104088057, LOC104092189, LOC104085581, LOC104100611, LOC104108688, LOC104114974, LOC104089999, LOC104108239, TRNAR-CCG, LOC104103795, LOC104106314,
LOC104116201, LOC104114822, LOC104108382, LOC104113153, LOC104093276, LOC104115807, LOC104091741, LOC104110206, LOC104097647, LOC104109102, LOC104114489, LOC104089571, LOC104117556, LOC104088456, LOC104107678, LOC104100137, LOC104084806, LOC104091811, LOC104120421, LOC104084912, LOC104114288, LOC104097805, LOC104090314, LOC104097841, LOC104094065,
LOC104106560, LOC104100042, LOC104108254, LOC104114062, LOC104099622, LOC104089072, LOC104085320, LOC104106956, LOC104086989, LOC104109737, LOC104109753, LOC104097030, LOC104108989, LOC104096507, LOC104091362, LOC104112397, LOC104097118, LOC104119433, LOC104098092, LOC104088550, LOC104113739, LOC104110643, LOC104107725, LOC104089654, LOC104120380,
LOC104097212, LOC104093309, LOC104103604, LOC104097620, LOC104088636, LOC104094164, LOC104097961, LOC104117737, LOC104105829, LOC104108812, LOC104091347, LOC104105100, LOC104107681, LOC104105748, LOC104117741, LOC104087825, LOC104097639, LOC104091982, LOC104120996, LOC104113723, LOC104100458, LOC104117028, LOC104098765, LOC104084815, LOC104112955,
LOC104117703, LOC104096524, LOC104120431, LOC104098523, rps4, LOC104108124, LOC104101255, LOC104111078, LOC104103001, LOC104106821, LOC104111948, LOC104112766, LOC104118933, LOC104107984, LOC104097825, LOC104121412, LOC104116145, LOC104117000, LOC104119159, LOC104116580, LOC104117586, LOC104095748, LOC104104871, LOC104118385, LOC104096805,
LOC104110543, LOC104100815, LOC104100625, LOC104098085, LOC104107845, LOC104099444, LOC104119909, LOC104111962, LOC104112038, LOC104089688, LOC104101508, LOC104106266, LOC104111314, TRNAG-UCC, LOC104086212, LOC104095972, LOC104100073, LOC104116636, LOC104102589, LOC104109722, LOC104105717, LOC104118820, LOC104121674, LOC104093712, LOC104093435,
LOC104112035, LOC104118636, TRNAY-GUA, LOC104103945, LOC104087132, LOC104104017, LOC104117675, LOC104089117, LOC104095115, LOC104091804, LOC104093997, LOC104095414, LOC104098444, LOC104098947, LOC104113839, LOC104106836, LOC104093909, LOC104092363, LOC104102225, LOC104120525, LOC104120862, LOC104117897, LOC104087827, LOC104090525, LOC104104333,
LOC104101789, LOC104107887, LOC104104090, LOC104103153, LOC104098637, LOC104109475, LOC104100763, LOC104105090, LOC104108815, LOC104110696, LOC104109562, LOC104085835, LOC104119979, LOC104102098, LOC104115688, LOC104105859, LOC104090043, LOC104084798, LOC104104405, LOC104120101, LOC104105653, LOC104088366, LOC104116143, LOC104089868, LOC104105471,
LOC104087800, LOC104111565, LOC104110601, LOC104107431, LOC104090718, LOC104120993, LOC104093834, LOC104102388, LOC104106913, LOC104106983, LOC104097871, LOC104120220, LOC104104652, LOC104094317, LOC104085278, LOC104087600, LOC104084819, LOC104112003, LOC104106784, LOC104113087, LOC104088404, LOC104090514, LOC104086349, LOC104089429, LOC104084717,
LOC104113827, LOC104102889, LOC104109128, LOC104118420, LOC104104845, LOC104110997, LOC104084626, LOC104106638, LOC104085485, LOC104094635, LOC104088545, LOC104104159, LOC104094752, LOC104086596, LOC104099013, LOC104110712, LOC104106223, LOC104117043, LOC104085187, LOC104095251, LOC104112314, LOC104090944, LOC104085574, LOC104100418, LOC104101937,
LOC104111704, LOC104115914, LOC104092110, LOC104118798, LOC104085442, LOC104099980, LOC104098404, LOC104118202, LOC104097649, LOC104120425, LOC104086402, LOC104102379, LOC104104445, LOC104100895, LOC104102525, LOC104100961, LOC104085243, LOC104097963, LOC104120175, LOC104096725, LOC104109364, LOC104108899, LOC104091694, LOC104116066, LOC104107990,
LOC104099442, LOC104109162, LOC104105309, LOC104100886, LOC104086700, LOC104101977, LOC104120390, LOC104104494, LOC104084699, LOC104102328, LOC104093865, LOC104116423, LOC104116695, LOC104110489, LOC104092292, LOC104111093, LOC104097327, LOC104103409, LOC104115254, LOC104110202, LOC104110310, LOC104121144, LOC104087848, LOC104118403, LOC104108668,
LOC104087584, LOC104109442, LOC104091253, LOC104085968, LOC104101314, LOC104086206, LOC104109754, LOC104111538, LOC104106247, LOC104087924, LOC104120345, LOC104105774, LOC104117022, LOC104103087, LOC104097265, LOC104112374, LOC104096393, LOC104092394, LOC104102192, LOC104111921, LOC104098753, LOC104093943, LOC104121039, LOC104091091, LOC104087715,
LOC104113271, LOC104086195, LOC104113572, LOC104095778, LOC104105418, LOC104093111, LOC104117942, LOC104121351, LOC104093679, LOC104096803, LOC104112750, LOC104108523, LOC104102386, LOC104084577, LOC104098644, LOC104088924, LOC104109616, LOC104101406, LOC104103694, LOC104114612, LOC104086636, LOC104120448, LOC104105622, LOC104097372, LOC104115019,
LOC104099293, LOC104115421, LOC104086019, LOC104104320, LOC104096510, LOC104092657, LOC104118279, LOC104115091, LOC104117768, LOC104117033, LOC104113154, LOC104090610, LOC104089504, LOC104090771, LOC104095205, LOC104112773, LOC104103268, LOC104089703, LOC104100310, LOC104085827, LOC104087241, LOC104090819, LOC104108218, LOC104104864, LOC104119325,
LOC104118405, LOC104091010, LOC104088656, LOC104108177, LOC104117444, LOC104104488, LOC104102139, LOC104118402, LOC104084855, LOC104101258, LOC104084962, LOC104118990, LOC104098097, LOC104114173, LOC104089468, LOC104117864, LOC104097619, LOC104096482, LOC104099408, LOC104096713, LOC104105806, LOC104086308, LOC104120008, LOC104086838, LOC104104014,
LOC104107593, LOC104107758, LOC104115983, LOC104099494, LOC104090818, LOC104088224, LOC104113086, LOC104116971, LOC104097661, LOC104088683, TRNAN-GUU, LOC104096499, LOC104112676, LOC104091933, LOC104107137, LOC104118873, LOC104119255, LOC104118247, LOC104113156, LOC104097309, LOC104117472, LOC104111220, LOC104121103, LOC104098817, LOC104107282,
LOC104099542, LOC104120542, LOC104108618, LOC104095806, LOC104094691, LOC104093994, LOC104100884, LOC104108209, LOC104110273, LOC104103998, LOC104108024, LOC104115068, LOC104118918, LOC104097053, LOC104091800, LOC104089578, LOC104120364, LOC104115065, LOC104089208, LOC104106166, LOC104099424, LOC104099470, LOC104088758, LOC104085404, LOC104115115,
LOC104087334, LOC104100206, LOC104097105, LOC104105104, LOC104107631, LOC104098989, LOC104100942, LOC104103215, LOC104102383, LOC104090433, LOC104105700, LOC104093723, LOC104086142, LOC104121449, LOC104121175, LOC104101362, LOC104096426, LOC104103296, LOC104107548, LOC104114816, LOC104087643, LOC104090914, LOC104116103, LOC104105559, LOC104086189,
LOC104118258, LOC104104819, LOC104099644, LOC104117301, LOC104102570, LOC104112593, LOC104117881, LOC104119414, LOC104086146, LOC104104359, LOC104097870, LOC104106900, LOC104099374, LOC104113538, LOC104115521, LOC104088185, LOC104108217, LOC104102569, LOC104096337, LOC104115734, LOC104113758, LOC104092196, LOC104107468, LOC104094555, LOC104089185,
LOC104105537, LOC104096280, LOC104121156, LOC104113535, LOC104090880, LOC104102775, LOC104103449, LOC104101950, LOC104112638, LOC104104091, LOC104084523, LOC104089056, LOC104113743, LOC104114058, LOC104085885, LOC104115567, LOC104113593, LOC104105676, LOC104112664, LOC104111031, LOC104103440, LOC104092608, LOC104090727, LOC104105946, LOC104120040,
LOC104116901, LOC104095503, LOC104097599, LOC104108397, LOC104108003, LOC104086373, LOC104116530, LOC104121422, LOC104107945, LOC104086465, LOC104116772, LOC104116880, LOC104089759, LOC104086449, LOC104097462, LOC104099569, LOC104101145, LOC104102919, LOC104106944, LOC104100336, LOC104110063, LOC104114683, LOC104099839, LOC104097018, LOC104121141,
LOC104095934, LOC104093733, LOC104101564, LOC104092590, LOC104109435, LOC104104740, LOC104103891, LOC104099570, LOC104104453, LOC104107854, LOC104105375, LOC104089940, LOC104101189, LOC104115686, LOC104089921, LOC104089317, LOC104103176, LOC104112781, LOC104106100, LOC104116214, LOC104120467, LOC104099842, LOC104090122, LOC104109735, LOC104091410,
LOC104093637, LOC104100471, LOC104117620, LOC104087080, LOC104088710, LOC104107756, LOC104106427, LOC104085870, LOC104103273, LOC104097514, LOC104103418, LOC104103254, LOC104097134, LOC104111908, LOC104090866, LOC104091856, psbC, LOC104090964, LOC104108203, LOC104120414, TRNAT-UGU, LOC104103586, LOC104098771, LOC104102250, LOC104097201,
LOC104101819, LOC104107192, LOC104114011, LOC104103901, LOC104118698, LOC104104477, LOC104115542, LOC104110060, LOC104089619, LOC104106032, LOC104084863, LOC104106084, LOC104116229, LOC104091576, LOC104095940, LOC104111925, LOC104112549, LOC104117232, LOC104094703, LOC104102882, LOC104109220, LOC104113580, LOC104118398, LOC104096175, LOC104110751,
LOC104094075, LOC104106914, LOC104104722, LOC104107840, LOC104114803, LOC104096577, LOC104095633, LOC104107483, LOC104100825, LOC104092913, LOC104090600, LOC104106909, LOC104087455, LOC104118906, LOC104092910, LOC104119505, LOC104120600, LOC104098788, LOC104119676, LOC104116994, LOC104117210, LOC104118604, LOC104092417, LOC104087043, LOC104088389,
LOC104103599, LOC104099389, LOC104101177, LOC104091689, LOC104109122, TRNAV-AAC, LOC104088102, LOC104113506, TRNAQ-UUG, LOC104103029, TRNAD-GUC, LOC104106151, LOC104088505, LOC104099778, LOC104101174, LOC104100852, LOC104100200, LOC104118328, LOC104087480, LOC104118865, LOC104095267, LOC104084820, LOC104104036, LOC104102519, LOC104108729,
LOC104118739, LOC104101562, LOC104114090, LOC104093444, LOC104102060, LOC104098471, LOC104114239, LOC104095090, LOC104090827, LOC104101285, LOC104113738, LOC104104356, LOC104084791, LOC104104028, LOC104102706, LOC104106550, LOC104114210, LOC104109179, LOC104114939, LOC104107071, LOC104109123, LOC104108052, LOC104094223, LOC104112169, LOC104120418,
LOC104114898, LOC104120971, LOC104107173, LOC104093808, LOC104090083, LOC104105767, LOC104118609, LOC104091679, LOC104096690, LOC104103322, LOC104089214, LOC104091392, LOC104111547, LOC104104671, LOC104086699, LOC104117644, LOC104120109, LOC104089121, LOC104116665, LOC104114305, LOC104098773, LOC104117845, LOC104115638, LOC104116919, LOC104102819,
LOC104090496, LOC104107921, LOC104117078, LOC104100941, LOC104106418, LOC104087840, LOC104115447, LOC104104232, LOC104095927, LOC104087283, LOC104116927, LOC104086312, LOC104115732, LOC104101697, LOC104116751, LOC104094295, LOC104094051, LOC104117464, LOC104102152, LOC104093948, LOC104102477, LOC104116023, LOC104088541, LOC104112523, LOC104085672,
LOC104117984, LOC104089207, LOC104116407, LOC104106851, LOC104112321, LOC104106325, LOC104092670, LOC104111253, LOC104098983, LOC104087124, LOC104105681, LOC104096767, LOC104112092, LOC104094755, LOC104094978, LOC104088033, LOC104091630, LOC104116011, LOC104109823, LOC104093006, LOC104118983, LOC104116687, LOC104100196, LOC104111457, LOC104097712,
LOC104099201, LOC104085043, LOC104088950, LOC104109222, LOC104107356, LOC104109775, LOC104092066, LOC104086065, LOC104119912, LOC104108965, LOC104120245, LOC104090607, LOC104098023, LOC104095929, LOC104104169, LOC104118027, LOC104120702, LOC104091506, LOC104100962, LOC104110870, TRNAL-AAG, LOC104114219, LOC104112247, LOC104106518, LOC104115219,
LOC104111624, LOC104096252, LOC104086391, LOC104113205, LOC104103826, LOC104117052, LOC104117399, LOC104086277, LOC104103906, LOC104109237, LOC104114620, LOC104107936, LOC104090691, LOC104100365, LOC104092388, LOC104109265, LOC104095651, LOC104100405, LOC104089746, rrn23, LOC104117557, LOC104114499, LOC104085395, LOC104099094, LOC104118617,
LOC104091729, LOC104096906, LOC104101323, LOC104104802, LOC104112579, LOC104084741, LOC104109669, LOC104088633, LOC104084849, LOC104100415, LOC104097921, LOC104091966, LOC104088134, LOC104094630, LOC104098313, LOC104104912, LOC104096863, LOC104093744, LOC104094688, LOC104086577, LOC104116622, LOC104090989, LOC104100056, LOC104117417, LOC104093889,
LOC104110944, LOC104094870, LOC104111906, LOC104087301, LOC104100472, LOC104104937, LOC104097209, LOC104117548, LOC104085797, LOC104085518, LOC104092825, LOC104110464, LOC104090292, LOC104108951, LOC104101927, LOC104096849, LOC104086679, LOC104087327, LOC104094124, LOC104112500, LOC104121399, LOC104107726, LOC104120621, LOC104109655, LOC104104421,
LOC104090630, LOC104109399, LOC104084681, LOC104114312, LOC104119105, LOC104088786, LOC104105738, LOC104090194, TRNAI-AAU, LOC104103581, LOC104084616, LOC104120546, LOC104109749, LOC104089420, LOC104109012, LOC104091653, LOC104119393, LOC104103303, LOC104095421, LOC104086604, LOC104106586, LOC104093225, LOC104101514, LOC104100438, LOC104114286,
LOC104110091, LOC104121631, LOC104114399, LOC104107309, LOC104086392, LOC104098689, LOC104091249, LOC104107240, LOC104110053, LOC104097564, LOC104105714, LOC104090919, LOC104096552, LOC104103690, LOC104107785, LOC104115041, LOC104114214, LOC104099568, LOC104105840, LOC104096839, LOC104108185, LOC104113925, LOC104120496, LOC104101112, LOC104087519,
LOC104106329, LOC104095256, LOC104114484, LOC104095108, LOC104110989, LOC104095822, LOC104108560, LOC104102813, LOC104113851, LOC104116867, LOC104085311, LOC104114019, LOC104120348, LOC104114811, LOC104117691, LOC104095244, LOC104121124, LOC104098652, LOC104101582, LOC104097826, LOC104100529, LOC104100217, LOC104087025, LOC104112598, LOC104114607,
LOC104090991, LOC104094897, LOC104098109, LOC104105620, LOC104094676, LOC104086515, LOC104117075, LOC104109615, LOC104097515, LOC104093673

Regulon: LOC104093148 targets
